# Mitophagy - animal - Ostrinia furnacalis (Asian corn borer)
KEGG pathway ofu04137
Organism: Ostrinia furnacalis (Asian corn borer) (Eukaryotes > Animals > Insects > Lepidoptera)
Projected from a reference pathway through KEGG orthologs, so not all of it need apply to this organism.
Class: Cellular Processes > Transport and catabolism

Mitochondria act as the energy powerhouse of the cell, and are essential for eukaryotic cells to grow and function normally. However, deleterious byproducts of oxidative phosphorylation process called reactive oxidative species (ROS) lead to mitochondrial dysfunction. If the damage is too excessive to be repaired, such mitochondria are selectively recognized and targeted for degradation by a specific mode of autophagy, termed mitophagy. The loss of the mitochondrial membrane potential can induce mitophagy, involving the kinase PINK1 and the E3 ligase Parkin. PINK1 serves as the sensor for the mitochondrial depolarization and recruits Parkin, followed by ubiquitin-dependent recruitment of mitophagy receptors. There are also several PINK1/Parkin-independent mitophagy pathways, in which a group of LIR-containing receptors are required in response to different stimuli. Mitophagy contributes to the maintenance of a healthy mitochondrial network and the prevention of programmed cell death.

Interactions and regulation (reference wiring, genes placed by orthology):
Key: -> activation, -| inhibition, => induced expression, =| repressed expression, --- binding, -+- dissociation, ..> indirect effect, -/- lost interaction, ... state change.
114361758 [AMFR] -> the complex of RpL40 group (RpL40, RpS27A, 114352059 [UBB_C], 114356325 [UBB_C], 114358569 [UBB_C]) + Marf group (Marf, Tom70, 114362625 [RHOT1], 114363618 [FKBP8]) (ubiquitination)
Smurf -> the complex of RpL40 group + Marf group (ubiquitination)
114357835 [MARCH5] -> the complex of RpL40 group + Marf group (ubiquitination)
the complex of 114351745 [TOM40]/114353486 [TOM40]/114362211 [TOM40] + Tom70 + 114363126 [TOM20] -> 114353816 [SIAH1]/114358392 [SIAH1]/114361017 [SIAH1]; ari-1; Atg6
ari-1 -> the complex of RpL40 group + Marf group (ubiquitination)
114353816 [SIAH1]/114358392 [SIAH1]/114361017 [SIAH1] -> the complex of RpL40 group + Marf group (ubiquitination)
Mul1 -> the complex of RpL40 group + Marf group (ubiquitination)
IKKepsilon -> 114349632 [SQSTM1] (phosphorylation)
114349632 [SQSTM1] --- Atg8/114359393 [MAP1LC]
Usp30 -| Marf group
Marf group --- 114349632 [SQSTM1]
Marf --- Opa1
CkIIalpha/CkIIbeta -| 114349791 [FUNDC1]/114357471 [FUNDC1] (phosphorylation)
114349791 [FUNDC1]/114357471 [FUNDC1] --- Atg8/114359393 [MAP1LC]
Src64B -| 114349791 [FUNDC1]/114357471 [FUNDC1] (phosphorylation)
Pgam5 -| 114349791 [FUNDC1]/114357471 [FUNDC1] (dephosphorylation)
BNIP3 --- Atg8/114359393 [MAP1LC]
114357063 [EIF2AK3] -> eIF2alpha (phosphorylation)
eIF2alpha -> crc
Ras85D/Ras64B/114354357 [MRAS] -> 114352715 [HIF1A] (indirect effect)
114352715 [HIF1A] => BNIP3
114363618 [FKBP8] --- Atg8/114359393 [MAP1LC]
Mul1 --- Atg8/114359393 [MAP1LC]
114359157 [SAM50] --- Atg8/114359393 [MAP1LC]
Phb2 --- Atg8/114359393 [MAP1LC]
114360374 [MTX] --- Atg8/114359393 [MAP1LC]
Rabex-5 -> Rab5
the complex of Mon1 + Ccz1 -> Rab7
Fis1 -> Tbc1d15-17
Tbc1d15-17 -> Rab7

Genes:
114354466: uncharacterized protein LOC114354466 [K17985]
114351745: mitochondrial import receptor subunit TOM40 homolog 2-like [K11518]
114353486: mitochondrial import receptor subunit TOM40 homolog [K11518]
114362211: mitochondrial import receptor subunit TOM40 homolog 1-like [K11518]
114363126: mitochondrial import receptor subunit TOM20 homolog [K17770]
Tom70 (114363011): mitochondrial import receptor subunit TOM70 [K17768]
114357835: E3 ubiquitin-protein ligase MARCH5 isoform X1 [K10660; EC 2.3.2.27]
Smurf (114365558): E3 ubiquitin-protein ligase SMURF1-like [K04678; EC 2.3.2.26]
114361758: E3 ubiquitin-protein ligase AMFR-like [K10636; EC 2.3.2.36]
Mul1 (114365659): mitochondrial E3 ubiquitin protein ligase 1 [K15688; EC 2.3.2.27]
114353816: E3 ubiquitin-protein ligase SIAH1-like [K04506; EC 2.3.2.27]
114358392: E3 ubiquitin-protein ligase SIAH1-like [K04506; EC 2.3.2.27]
114361017: cysteine and histidine-rich protein 1 isoform X1 [K04506; EC 2.3.2.27]
ari-1 (114352573): potential E3 ubiquitin-protein ligase ariadne-1 isoform X1 [K11968; EC 2.3.2.31]
Marf (114352454): transmembrane GTPase Marf-like [K06030; EC 3.6.5.-]
114362625: mitochondrial Rho GTPase-like [K07870; EC 3.6.5.-]
RpL40 (114363453): ubiquitin-60S ribosomal protein L40 [K02927]
RpS27A (114353436): ubiquitin-40S ribosomal protein S27a [K02977]
114352059: polyubiquitin-B [K08770]
114356325: polyubiquitin-C [K08770]
114358569: polyubiquitin-C [K08770]
114349632: sequestosome-1-like isoform X1 [K14381]
IKKepsilon (114361757): serine/threonine-protein kinase TBK1 [K05410; EC 2.7.11.10]
Atg8 (114356605): gamma-aminobutyric acid receptor-associated protein [K08341]
114359393: uncharacterized protein LOC114359393 isoform X1 [K10435]
Atg6 (114355378): beclin-1-like protein [K08334]
Usp8 (114366591): ubiquitin carboxyl-terminal hydrolase 8 [K11839; EC 3.4.19.12]
Usp30 (114354356): ubiquitin carboxyl-terminal hydrolase 30 homolog [K11851; EC 3.4.19.12]
Pgam5 (114362230): serine/threonine-protein phosphatase Pgam5, mitochondrial isoform X1 [K15637; EC 3.1.3.16]
CkIIalpha (114349784): casein kinase II subunit alpha isoform X1 [K03097; EC 2.7.11.1]
CkIIbeta (114352514): casein kinase II subunit beta [K03115]
Src64B (114361175): tyrosine-protein kinase Src64B-like [K05704; EC 2.7.10.2]
114349791: FUN14 domain-containing protein 1-like isoform X1 [K17986]
114357471: FUN14 domain-containing protein 1-like [K17986]
BNIP3 (114366687): BCL2/adenovirus E1B 19 kDa protein-interacting protein 3 [K15464]
114363618: peptidyl-prolyl cis-trans isomerase FKBP8 [K09574; EC 5.2.1.8]
114359157: sorting and assembly machinery component 50 homolog isoform X1 [K07277]
Phb2 (114359190): prohibitin-2 [K17081]
114360374: metaxin-1 isoform X1 [K17776]
114357063: eukaryotic translation initiation factor 2-alpha kinase-like isoform X1 [K08860; EC 2.7.11.1]
eIF2alpha (114354323): eukaryotic translation initiation factor 2 subunit 1 [K03237]
crc (114365142): activating transcription factor of chaperone isoform X1 [K04374]
Jra (114364772): transcription factor AP-1 [K04448]
Ras85D (114364512): GTPase HRas [K07827]
114354357: ras-related protein M-Ras-like isoform X1 [K07831]
Ras64B (114355540): ras-like protein 2 [K07830]
114352715: hypoxia-inducible factor 1-alpha-like isoform X1 [K08268]
foxo (114362600): forkhead box protein O [K09408]
Mitf (114356227): transcription factor EB [K09105]
Rabex-5 (114358354): rab5 GDP/GTP exchange factor isoform X1 [K20131]
Rab5 (114350146): ras-related protein Rab-5B [K07888]
Mon1 (114354068): protein SAND [K20195]
Ccz1 (114359046): vacuolar fusion protein CCZ1 homolog [K27045]
Rab7 (114355507): ras-related protein Rab-7a [K07897; EC 3.6.5.2]
Tbc1d15-17 (114363929): TBC1 domain family member 15 isoform X1 [K20168]
Fis1 (114359614): mitochondrial fission 1 protein isoform X1 [K17969]
Atg9 (114359698): autophagy-related protein 9A [K17907]
Opa1 (114353156): dynamin-like 120 kDa protein, mitochondrial [K17079; EC 3.6.5.5]
TER94 (114357303): transitional endoplasmic reticulum ATPase TER94 [K13525]
